Organism: Sandaracinobacteroides saxicola M6, genome GCF_014117445.1 (Alphaproteobacteria); 3 of 4 orthologous groups of one pathway present.

- FhaC, Two-partner (type Vb) secretion system  protein, HlyB/FhaC/ShlB/HecB family (COG2831): H3309_RS02235 (WP_182297110.1, 592 aa)
- TamB, Autotransporter translocation and assembly protein TamB (COG2911): H3309_RS04040 (WP_182297493.1, 1349 aa), H3309_RS15150 (WP_182295693.1, 1372 aa)
- Hia, Type Vc autotransporter adhesin, Ata/Hia family (COG5295): H3309_RS10920 (WP_182294741.1, 4674 aa), H3309_RS12370 (WP_182295000.1, 1298 aa)
Not found in this genome: EstA (COG5571)

Pathway or system: Type V secretion system.
